Organism: Mycobacterium lehmannii. Proteins placed by automatic annotation (unreviewed entries).

Sub-pathway: 4-amino-2-methyl-5-diphosphomethylpyrimidine from 5-amino-1-(5-phospho-D-ribosyl)imidazole
Step 2 of 3: hydroxymethylpyrimidine kinase (EC 2.7.1.49); phosphooxymethylpyrimidine kinase (EC 2.7.4.7). Genes: AU192_09880 (A0A101A0Q6)
  4-amino-5-hydroxymethyl-2-methylpyrimidine + ATP = 4-amino-2-methyl-5-(phosphooxymethyl)pyrimidine + ADP + H(+) [RHEA:23096]
  4-amino-2-methyl-5-(phosphooxymethyl)pyrimidine + ATP = 4-amino-2-methyl-5-(diphosphooxymethyl)pyrimidine + ADP [RHEA:19893]

Sub-pathway: thiamine phosphate from 4-amino-2-methyl-5-diphosphomethylpyrimidine and 4-methyl-5-(2-phosphoethyl)-thiazole
Step 1 of 1: thiamine phosphate synthase (EC 2.5.1.3). Genes: thiE (AU192_09965, A0A101A0I6)
  2-(2-carboxy-4-methylthiazol-5-yl)ethyl phosphate + 4-amino-2-methyl-5-(diphosphooxymethyl)pyrimidine + 2 H(+) = thiamine phosphate + CO2 + diphosphate [RHEA:47848]
  2-[(2R,5Z)-2-carboxy-4-methylthiazol-5(2H)-ylidene]ethyl phosphate + 4-amino-2-methyl-5-(diphosphooxymethyl)pyrimidine + 2 H(+) = thiamine phosphate + CO2 + diphosphate [RHEA:47844]
  4-methyl-5-(2-phosphooxyethyl)-thiazole + 4-amino-2-methyl-5-(diphosphooxymethyl)pyrimidine + H(+) = thiamine phosphate + diphosphate [RHEA:22328]

Sub-pathway: thiamine diphosphate from thiamine phosphate
Step 1 of 1: thiamine-phosphate kinase (EC 2.7.4.16). Genes: thiL (AU192_20385, A0A101A3N9)
  thiamine phosphate + ATP = thiamine diphosphate + ADP [RHEA:15913]

Not placed at a step:
Member: glycine oxidase (EC 1.4.3.19). Genes: AU192_09960 (A0A101A0H7)
  glycine + O2 + H2O = glyoxylate + H2O2 + NH4(+) [RHEA:11532]
Member: phosphomethylpyrimidine synthase (EC 4.1.99.17). Genes: thiC (AU192_09875, A0A101A0H6)
  5-amino-1-(5-phospho-beta-D-ribosyl)imidazole + S-adenosyl-L-methionine = 4-amino-2-methyl-5-(phosphooxymethyl)pyrimidine + CO + 5'-deoxyadenosine + formate + L-methionine + 3 H(+) [RHEA:24840]
Member: thiazole synthase (EC 2.8.1.10). Genes: thiG (AU192_09950, A0A124ENG2)
  [ThiS sulfur-carrier protein]-C-terminal-Gly-aminoethanethioate + 2-iminoacetate + 1-deoxy-D-xylulose 5-phosphate = [ThiS sulfur-carrier protein]-C-terminal Gly-Gly + 2-[(2R,5Z)-2-carboxy-4-methylthiazol-5(2H)-ylidene]ethyl phosphate + 2 H2O + H(+) [RHEA:26297]

Pathway: thiamine diphosphate biosynthesis (cofactor biosynthesis) in Mycobacterium lehmannii.
